One carbon pool by folate in Agathobaculum sp. Marseille-P4005 (metagenomic species pangenome msp_1381)
Subsystem of Gut microbiome atlas model msp_1381, a genome-scale metabolic model of Agathobaculum sp. Marseille-P4005 (metagenomic species pangenome msp_1381). It holds 5 reactions.
The model file names no subsystems; reactions are grouped by the subsystem or pathway that their identifiers have in BiGG, VMH, KEGG or MetaCyc, so a group may be only a fragment of its pathway.

- NADPH + H+ + 5-10-Methylenetetrahydrofolate -> NADP + 5-Methyltetrahydrofolate in the cytosol. 5-methyltetrahydrofolate:NADP+ oxidoreductase (EC 1.5.1.20, 1.7.99.5), no gene assigned.
- H2O + 5-10-Methenyltetrahydrofolate + GAR -> 2 H+ + Tetrahydrofolate + N-Formyl-GAR in the cytosol. rxn03005 (EC 2.1.2.2), no gene assigned.
- ATP + Formate + Tetrahydrofolate -> ADP + Phosphate + 10-Formyltetrahydrofolate in the cytosol. Formate:tetrahydrofolate ligase (ADP-forming) (EC 3.5.4.9, 6.3.4.3), no gene assigned.
- 2 NAD + Tetrahydrofolate <-> 2 NADH + 2 H+ + Folate in the cytosol. 5,6,7,8-Tetrahydrofolate:NAD+ oxidoreductase (EC 1.5.1.3), no gene assigned.
- NADH + H+ + 5-10-Methylenetetrahydrofolate -> NAD + 5-Methyltetrahydrofolate in the cytosol. 5-methyltetrahydrofolate:NAD+ oxidoreductase (EC 1.5.1.20), no gene assigned.